1891094.4 (emmamglass/ProbioticsAndWomensHealth): Tyrosine metabolism
Organism: Pandoraea fibrosis
26 reactions and 40 genes.
The model file names no subsystems; reactions are grouped by the subsystem or pathway that their identifiers have in BiGG, VMH, KEGG or MetaCyc, so a group may be only a fragment of its pathway.
Gene identifiers with a prefix, such as pfib:PI93_014530, appear to be sequence matches in KEGG and can belong to other species.

reaction | equation | compartment | EC | gene rule | PMID
rxn32572_c: Homogentisate 1,2-dioxygenase | Homogentisate + O2 → 4-Maleylacetoacetate + H+ | cytosol | 1.13.11.5 | pfib:PI93_014530 | -
rxn35524_c: Maleylacetoacetate Isomerase, Nucleus | 4-Maleylacetoacetate ⇌ Fumarylacetoacetate | cytosol | 5.2.1.2 | maqu:Maq22A_c20095 or pfib:PI93_003085 | -
rxn38106_c: 4-Fumarylacetoacetate fumarylhydrola | Fumarylacetoacetate + H2O → H+ + Fumarate + Acetoacetate | cytosol | 3.7.1.2 | pfib:PI93_014535 or hau:Haur_1208 or pfib:PI93_002085 | -
rxn03041_c: 5-Oxopent-3-ene-1,2,5-tricarboxylate carboxy-lyase | 5-Carboxy-2-oxohept-3-enedioate + H+ → 2-Hydroxyhepta-2,4-dienedioate + CO2 | cytosol | 4.1.1.68 | pfib:PI93_004945 or strt:A8713_00810 or sti:Sthe_2803 | -
rxn02885_c: rxn02885 | 2-Oxohept-3-enedioate ⇌ 2-Hydroxyhepta-2,4-dienedioate | cytosol | 5.3.2.M1, 5.3.3.- | pfib:PI93_004945 or strt:A8713_00810 or sti:Sthe_2803 | -
rxn04706_c: 2,4-dihydroxyhept-2-enedioate hydro-lyase | H2O + 2-Hydroxyhepta-2,4-dienedioate ⇌ 2,4-Dihydroxyhept-2-enedioate | cytosol | 4.2.1.- | bpt:Bpet2634 or pfib:PI93_004925 | -
rxn01203_c: rxn01203 | Pyruvate + 4-Oxobutanoate ⇌ 2,4-Dihydroxyhept-2-enedioate | cytosol | 4.1.2.- | pfib:PI93_004930 or pfib:PI93_003460 | -
rxn02883_c: rxn02883 | H2O + 2-Oxohept-3-enedioate ⇌ 2,4-Dihydroxyhept-2-enedioate | cytosol | 4.2.1.- | bpt:Bpet2634 or pfib:PI93_004925 | -
rxn01919_c: Gentisate:oxygen 1,2-oxidoreductase (decyclizing) | Gentisate + O2 → Maleylpyruvate + H+ | cytosol | 1.13.11.4 | pfib:PI93_020905 or pfib:PI93_003095 | -
rxn02728_c: 3-Maleylpyruvate cis-trans-isomerase | Maleylpyruvate ⇌ 3-Fumarylpyruvate | cytosol | 5.2.1.2, 5.2.1.4 | blat:WK25_13555 | -
rxn00801_c: 3-Fumarylpyruvate Fumarylhydrolase | 3-Fumarylpyruvate + H2O → Pyruvate + H+ + Fumarate | cytosol | 3.7.1.-, 3.7.1.20, 3.7.1.5 | pnr:AT302_20665 or pfib:PI93_009430 or pfib:PI93_003090 or bgd:bgla_2g09180 or pfib:PI93_012325 or rdi:CMV14_13110 or pcaf:DSC91_007206 | -
rxn21212_c: Adrenaline Oxidase | L-Adrenaline + H2O + O2 → H2O2 + Methanamine + 3,4-Dihydroxymandelaldehyde | cytosol | 1.4.3.4 | pfib:PI93_023850 | -
rxn38318_c: 3,4-Dihydroxyphenylglycolaldehyde Reductase | 3,4-Dihydroxymandelaldehyde + NADH + H+ ⇌ 3,4-Dihydroxyphenylethyleneglycol + NAD | cytosol | 1.1.1.1 | reh:H16_B0517 or rme:Rmet_4943 or pfib:PI93_005710 or cpra:CPter91_4523 or rle:pRL120602 or rpa:RPA2018 or rpc:RPC_2974 or trb:HB776_18375 or pfib:PI93_007475 or reh:H16_B1699 | -
rxn21214_c: Normetanephrine Oxidase | L-Normetanephrine + H2O + O2 → 3-Methoxy-4-hydroxyphenylglycolaldehyde + NH3 + H2O2 | cytosol | 1.4.3.4 | pfib:PI93_023850 | -
rxn21216_c: Metanephrine Oxidase | L-Metanephrine + H2O + O2 → H2O2 + Methanamine + 3-Methoxy-4-hydroxyphenylglycolaldehyde | cytosol | 1.4.3.4 | pfib:PI93_023850 | -
rxn03342_c: 3-Methoxytyramine:Oxygen Oxidoreductase (Deaminating) (Copper-Containing) | 3-Methoxytyramine + H2O + O2 → 3-Methoxy-4-hydroxyphenylacetaldehyde + NH3 + H2O2 | cytosol | 1.4.3.4 | pfib:PI93_023850 | -
rxn21211_c: Noradrenaline Oxidase | Arterenol + H2O + O2 → NH3 + H2O2 + 3,4-Dihydroxymandelaldehyde | cytosol | 1.4.3.4 | pfib:PI93_023850 | -
rxn02363_c: 3-Hydroxyphenylacetate,NADH:oxygen oxidoreductase (3-hydroxylating) | 3-Hydroxyphenylacetate + NADH + O2 + H+ → Homoprotocatechuate + H2O + NAD | cytosol | 1.14.13.3, 1.14.14.9 | pfib:PI93_019750 or roa:Pd630_LPD00219 | -
rxn02366_c: 3,4-Dihydroxyphenylacetate:oxygen 2,3-oxidoreductase (decyclizing) | O2 + Homoprotocatechuate → 5-Carboxymethyl-2-hydroxymuconic semialdehyde + H+ | cytosol | 1.13.11.15 | pfib:PI93_004940 | -
rxn03055_c: 5-carboxymethyl-2-hydroxymuconic-semialdehyde:NAD+ oxidoreductase | 5-Carboxymethyl-2-hydroxymuconic semialdehyde + H2O + NAD ⇌ 5-Carboxymethyl-2-hydroxymuconate + NADH + 2 H+ | cytosol | 1.1.1.312, 1.2.1.45, 1.2.1.60 | pnr:AT302_06600 | -
rxn01945_c: 4-hydroxyphenylacetate,NADH:oxygen oxidoreductase (3-hydroxylating) | 4-Hydroxyphenylacetate + NADH + O2 + H+ → Homoprotocatechuate + H2O + NAD | cytosol | 1.14.13.3, 1.14.14.9 | pfib:PI93_019750 or roa:Pd630_LPD00219 | -
rxn01494_c: 3,4-Dihydroxy-L-Phenylalanine:Oxygen 4,5-Oxidoreductase (Recyclizing) | L-Dopa + O2 → 4-(L-Alanin-3-yl)-2-hydroxy-cis,cis-muconate 6-semialdehyde + H+ | cytosol | 1.13.11.-, 1.13.11.29 | pfib:PI93_007665 | -
rxn31401_c: L Tyrosine Carboxy Lyase Tyramine Forming | H+ + L-Tyrosine → CO2 + Tyramine | cytosol | 4.1.1.25, 4.1.1.28 | mag:amb2852 | -
rxn01715_c: Tyramine:oxygen oxidoreductase(deaminating)(flavin-containing) | Tyramine + H2O + O2 → 4-Hydroxyphenylacetaldehyde + NH3 + H2O2 | cytosol | 1.4.3.21, 1.4.3.4, 1.4.3.6 | pfib:PI93_023850 | -
rxn01499_c: 3,4-Dihydroxy-L-Phenylalanine Carboxy-Lyase | H+ + L-Dopa → Dopamine + CO2 | cytosol | 4.1.1.25, 4.1.1.28 | mag:amb2852 | -
rxn27000_c: 4-(2-Aminoethyl)-1,2-benzenediol:oxygen | Dopamine + H2O + O2 → Protocatechuatealdehyde + NH3 + H2O2 | cytosol | 1.4.3.21, 1.4.3.4, 1.4.3.6 | pfib:PI93_023850 | -